# Lipid metabolism > glycerolipid biosynthesis > phosphatidylcholine > acyl-CoA:lysophosphatidylcholine acyltransferase

Organism: Physcomitrium patens
Source: MapMan bin assignment (PLAZA 5.0)

Genes assigned to this bin (4):
LOC112288674, LOC112283854, Pp3c7_18311, Pp3c7_18310

Identifier: 5.2.5.6
Parent bin: Lipid metabolism > glycerolipid biosynthesis > phosphatidylcholine
